Organism: Photorhabdus cinerea. Proteins placed by automatic annotation (unreviewed entries).

Sub-pathway: 4-amino-4-deoxy-alpha-L-arabinose undecaprenyl phosphate from UDP-4-deoxy-4-formamido-beta-L-arabinose and undecaprenyl phosphate
Step 1 of 2: undecaprenyl-phosphate 4-deoxy-4-formamido-L-arabinose transferase (EC 2.4.2.53). Genes: arnC (C5469_03670, A0A7X5TF30)
  UDP-4-deoxy-4-formamido-beta-L-arabinose + di-trans,octa-cis-undecaprenyl phosphate = 4-deoxy-4-formamido-alpha-L-arabinopyranosyl di-trans,octa-cis-undecaprenyl phosphate + UDP [RHEA:27722]
Step 2 of 2: 4-deoxy-4-formamido-L-arabinose-phosphoundecaprenol deformylase (EC 3.5.1.n3). Genes: arnD (C5469_03660, A0A7X5QBF8)
  4-deoxy-4-formamido-alpha-L-arabinopyranosyl di-trans,octa-cis-undecaprenyl phosphate + H2O = 4-amino-4-deoxy-alpha-L-arabinopyranosyl di-trans,octa-cis-undecaprenyl phosphate + formate [RHEA:27734]

Pathway: 4-amino-4-deoxy-alpha-L-arabinose undecaprenyl phosphate biosynthesis (glycolipid biosynthesis) in Photorhabdus cinerea.
